Organism: Populus trichocarpa
Source: MapMan bin assignment (PLAZA 5.0)

Subunit alpha (2):
LOC7483818, LOC18105168

Subunit beta (2):
LOC18100199, LOC7467661

Subunit gamma (3):
- LOC18109955 (T-complex protein 1 subunit gamma)
- LOC7458880 (T-complex protein 1 subunit gamma)
- LOC7472582 (T-complex protein 1 subunit gamma)

Subunit delta (2):
- LOC7475660 (T-complex protein 1 subunit delta)
- LOC7486748 (T-complex protein 1 subunit delta)

Subunit epsilon (2):
LOC7477067 LOC7486103

Subunit zeta (2):
LOC18097618 LOC18107388

Subunit eta (2):
- LOC18098052 (T-complex protein 1 subunit eta)
- LOC7460097 (T-complex protein 1 subunit eta)

Subunit theta (2):
LOC7482353, LOC7491035

MapMan bin: Cytoskeleton organisation > actin and tubulin folding > CCT chaperonin folding complex
Identifier: 20.3.1
Parent bin: Cytoskeleton organisation > actin and tubulin folding
Child terms with annotated genes: Cytoskeleton organisation > actin and tubulin folding > CCT chaperonin folding complex > subunit alpha (CCT1) (2); Cytoskeleton organisation > actin and tubulin folding > CCT chaperonin folding complex > subunit beta (CCT2) (2); Cytoskeleton organisation > actin and tubulin folding > CCT chaperonin folding complex > subunit gamma (CCT3) (3); Cytoskeleton organisation > actin and tubulin folding > CCT chaperonin folding complex > subunit delta (CCT4) (2); Cytoskeleton organisation > actin and tubulin folding > CCT chaperonin folding complex > subunit epsilon (CCT5) (2); Cytoskeleton organisation > actin and tubulin folding > CCT chaperonin folding complex > subunit zeta (CCT6) (2); Cytoskeleton organisation > actin and tubulin folding > CCT chaperonin folding complex > subunit eta (CCT7) (2); Cytoskeleton organisation > actin and tubulin folding > CCT chaperonin folding complex > subunit theta (CCT8) (2)
